Protein translocation > peroxisome > importomer translocation system > cargo-receptor system > component Pex7
Anthoceros agrestis, MapMan bin assignment (PLAZA 5.0)

Identifier: 23.4.1.1.2
Parent bin: Protein translocation > peroxisome > importomer translocation system > cargo-receptor system

Genes assigned to this bin (1):
- AagrBONN_evm.TU.Sc2ySwM_117.3414
